L-arabinose degradation via L-ribulose in Hymenobacter jejuensis

Class: Carbohydrate degradation. Proteins placed by automatic annotation (unreviewed entries).

Sub-pathway: D-xylulose 5-phosphate from L-arabinose (bacterial route)
Step 1 of 3: L-arabinose isomerase (EC 5.3.1.4). Genes: araA (FHG12_15565, A0A5B8A2A7)
  beta-L-arabinopyranose = L-ribulose [RHEA:14821]
Step 2 of 3: ribulokinase (EC 2.7.1.16). Genes: araB (FHG12_15555, A0A5B8A400)
  L-ribulose + ATP = L-ribulose 5-phosphate + ADP + H(+) [RHEA:22072]
  D-ribulose + ATP = D-ribulose 5-phosphate + ADP + H(+) [RHEA:17601]
